L-kynurenine degradation in Ursus americanus

Class: Amino-acid degradation. Proteins placed by automatic annotation (unreviewed entries).

Sub-pathway: L-alanine and anthranilate from L-kynurenine
Step 1 of 1: kynureninase (EC 3.7.1.3). Genes: KYNU (A0A452RQN8)
  3-hydroxy-L-kynurenine + H2O = 3-hydroxyanthranilate + L-alanine + H(+) [RHEA:25143]
  L-kynurenine + H2O = anthranilate + L-alanine + H(+) [RHEA:16813]

Sub-pathway: kynurenate from L-kynurenine
Step 1 of 2: kynurenine--oxoglutarate transaminase (EC 2.6.1.7); cysteine-S-conjugate beta-lyase (EC 4.4.1.13); kynurenine--glyoxylate transaminase (EC 2.6.1.63). Genes: KYAT3 (A0A452SP85)
  L-kynurenine + 2-oxoglutarate = kynurenate + L-glutamate + H2O [RHEA:65560]
  an S-substituted L-cysteine + H2O = a thiol + pyruvate + NH4(+) [RHEA:18121]
  L-kynurenine + glyoxylate = kynurenate + glycine + H2O [RHEA:65896]
  3-hydroxy-L-kynurenine + glyoxylate = xanthurenate + glycine + H2O [RHEA:65900]
